# D-Amino acid metabolism - Atribacter laminatus
KEGG pathway alam00470
Organism: Atribacter laminatus (Prokaryotes > Bacteria > Atribacterota > Atribacter)
The steps and any description are KEGG's general ones. This genome's genes are matched to them by orthology.
Class: Metabolism > Metabolism of other amino acids

[Reactions]
* L-Alanine <=> D-Alanine (R00401, EC 5.1.1.1). Catalysed by alanine racemase: alr1 (RT761_02442).
* D-Alanine => D-Alanyl-D-alanine. ATP + 2 D-Alanine <=> ADP + Orthophosphate + D-Alanyl-D-alanine (R01150, EC 6.3.2.4). Catalysed by D-alanine-D-alanine ligase: ddl (RT761_00449), ddlA (RT761_00954), vanA (RT761_00992).
* D-Glutamine => D-Glutamate. D-Glutamine + H2O <=> D-Glutamate + Ammonia (R01579, EC 3.5.1.2). Catalysed by phosphoribosylformylglycinamidine synthase subunit PurQ / glutaminase: purQ (RT761_02181).
* D-Glutamate => UDP-N-acetylmuramoyl-L-alanyl-D-glutamate. ATP + UDP-N-acetylmuramoyl-L-alanine + D-Glutamate <=> ADP + Orthophosphate + UDP-N-acetylmuramoyl-L-alanyl-D-glutamate (R02783, EC 6.3.2.9). Catalysed by UDP-N-acetylmuramoylalanine--D-glutamate ligase: murD (RT761_00119).
* L-Glutamate <=> D-Glutamate (R00260, EC 5.1.1.3). Catalysed by glutamate racemase: murI (RT761_02065).
* L-Ornithine <=> D-Ornithine (R00672, EC 5.1.1.12). Catalysed by ornithine racemase: orr (RT761_02435).
* LL-2,6-Diaminoheptanedioate <=> meso-2,6-Diaminoheptanedioate (R02735, EC 5.1.1.7). Catalysed by diaminopimelate epimerase: dapF (RT761_01482).
* meso-2,6-Diaminoheptanedioate => L-Lysine. meso-2,6-Diaminoheptanedioate <=> L-Lysine + CO2 (R00451, EC 4.1.1.20). Catalysed by diaminopimelate decarboxylase: lysA (RT761_01480).
